Glycolysis / Gluconeogenesis - Caproicibacterium lactatifermentans
KEGG pathway clf00010
Organism: Caproicibacterium lactatifermentans (Prokaryotes > Bacteria > Clostridia > Caproicibacterium)
Genes are placed on KEGG's reference pathway by orthology. The organism may not use every step.
Only part of this genome's gene assignments is listed here.
Class: Metabolism > Carbohydrate metabolism

[Glycolysis (Embden-Meyerhof pathway), glucose => pyruvate (module M00001, complete in this genome)]
1) alpha-D-Glucose => alpha-D-Glucose 6-phosphate. ATP + alpha-D-Glucose <=> ADP + alpha-D-Glucose 6-phosphate (R01786, EC 2.7.1.2). Catalysed by glucokinase: GJQ69_03425.
2) alpha-D-Glucose 6-phosphate <=> D-Fructose 6-phosphate. Reaction R13199.
3) D-Fructose 6-phosphate => D-Fructose 1,6-bisphosphate. ATP + D-Fructose 6-phosphate <=> ADP + D-Fructose 1,6-bisphosphate (R00756, EC 2.7.1.11). Catalysed by 6-phosphofructokinase 1: pfkA (GJQ69_04465).
4) D-Fructose 1,6-bisphosphate <=> Glycerone phosphate + D-Glyceraldehyde 3-phosphate (R01068, EC 4.1.2.13). Catalysed by fructose-bisphosphate aldolase, class II: fba (GJQ69_00410).
5) Glycerone phosphate <=> D-Glyceraldehyde 3-phosphate. D-Glyceraldehyde 3-phosphate <=> Glycerone phosphate (R01015, EC 5.3.1.1). Catalysed by triosephosphate isomerase (TIM): GJQ69_01395.
6) D-Glyceraldehyde 3-phosphate <=> 3-Phospho-D-glyceroyl phosphate. D-Glyceraldehyde 3-phosphate + Orthophosphate + NAD+ <=> 3-Phospho-D-glyceroyl phosphate + NADH + H+ (R01061, EC 1.2.1.12). Catalysed by glyceraldehyde 3-phosphate dehydrogenase (phosphorylating): gap (GJQ69_01450).
7) 3-Phospho-D-glyceroyl phosphate <=> 3-Phospho-D-glycerate. ATP + 3-Phospho-D-glycerate <=> ADP + 3-Phospho-D-glyceroyl phosphate (R01512, EC 2.7.2.3). Catalysed by phosphoglycerate kinase: pgk (GJQ69_01400).
8) 3-Phospho-D-glycerate <=> 2-Phospho-D-glycerate. Reaction R01518.
9) 2-Phospho-D-glycerate <=> Phosphoenolpyruvate. 2-Phospho-D-glycerate <=> Phosphoenolpyruvate + H2O (R00658, EC 4.2.1.11). Catalysed by enolase 1/2/3: eno (GJQ69_05710).
10) Phosphoenolpyruvate => Pyruvate. ATP + Pyruvate <=> ADP + Phosphoenolpyruvate (R00200, EC 2.7.1.40). Catalysed by pyruvate kinase: pyk (GJQ69_08100).

[Further reactions]
* D-Fructose 1,6-bisphosphate => D-Fructose 6-phosphate. D-Fructose 1,6-bisphosphate + H2O <=> D-Fructose 6-phosphate + Orthophosphate (R00762, EC 3.1.3.11). Catalysed by fructose-1,6-bisphosphatase III: GJQ69_06800.
* Pyruvate <=> Acetyl-CoA. 2 Reduced ferredoxin + Acetyl-CoA + CO2 + 2 H+ <=> 2 Oxidized ferredoxin + Pyruvate + CoA (R01196, EC 1.2.7.1). Catalysed by pyruvate-ferredoxin/flavodoxin oxidoreductase: nifJ (GJQ69_01365).
* alpha-D-Glucose <=> beta-D-Glucose (R01602, EC 5.1.3.3). Catalysed by aldose 1-epimerase: GJQ69_03420.
* beta-D-Glucose => beta-D-Glucose 6-phosphate. ATP + beta-D-Glucose <=> ADP + beta-D-Glucose 6-phosphate (R01600, EC 2.7.1.2). Catalysed by glucokinase: GJQ69_03425.
* Pyruvate <=> Phosphoenolpyruvate. ATP + Pyruvate + Orthophosphate <=> AMP + Phosphoenolpyruvate + Diphosphate (R00206, EC 2.7.9.1). Catalysed by pyruvate, orthophosphate dikinase: GJQ69_00120.
* D-Glucose 1-phosphate <=> alpha-D-Glucose 6-phosphate (R00959, EC 5.4.2.2). Catalysed by phosphoglucomutase: GJQ69_09415.
* D-Glucose => alpha-D-Glucose 6-phosphate. Protein N(pi)-phospho-L-histidine + D-Glucose <=> Protein histidine + alpha-D-Glucose 6-phosphate (R02738, EC 2.7.1.199). Catalysed by glucose PTS system EIICBA or EIICB component: GJQ69_01220.

[Modules complete in this genome]
* Glycolysis, core module involving three-carbon compounds (M00002)
* Gluconeogenesis, oxaloacetate => fructose-6P (M00003)
* Glycolysis (Embden-Meyerhof pathway), glucose => pyruvate (M00001)
* Pyruvate oxidation, pyruvate => acetyl-CoA (M00307)
